Protoheme biosynthesis in Labilibaculum antarcticum

Class: Porphyrin-containing compound metabolism. Proteins placed by automatic annotation (unreviewed entries).

Sub-pathway: protoheme from protoporphyrin-IX
Step 1 of 1: protoporphyrin ferrochelatase (EC 4.98.1.1); coproporphyrin ferrochelatase (EC 4.99.1.9). Genes: hemH (ALGA_0862, A0A1Y1CIY2)
  heme b + 2 H(+) = protoporphyrin IX + Fe(2+) [RHEA:22584]
  Fe-coproporphyrin III + 2 H(+) = coproporphyrin III + Fe(2+) [RHEA:49572]
